Phosphonate and phosphinate metabolism - Nitratireductor kimnyeongensis
KEGG pathway nki00440
Organism: Nitratireductor kimnyeongensis (Prokaryotes > Bacteria > Alphaproteobacteria > Nitratireductor)
Derived from the reference map by orthology, which does not show that the pathway is active here.
Only part of this genome's gene assignments is listed here.
Class: Metabolism > Metabolism of other amino acids

[Reactions]
Methylphosphonate => alpha-D-Ribose 1-methylphosphonate 5-triphosphate. ATP + Methylphosphonate <=> alpha-D-Ribose 1-methylphosphonate 5-triphosphate + Adenine (R10185, EC 2.7.8.37). Catalysed by alpha-D-ribose 1-methylphosphonate 5-triphosphate synthase subunit PhnL: phnL (KW403_10735); alpha-D-ribose 1-methylphosphonate 5-triphosphate synthase subunit PhnH: phnH (KW403_10760); alpha-D-ribose 1-methylphosphonate 5-triphosphate synthase subunit PhnG: phnG (KW403_10765).
